Organism: Peucedramus taeniatus. Proteins placed by automatic annotation (unreviewed entries).

Member: cholesterol monooxygenase (side-chain-cleaving) (EC 1.14.15.6). Genes: Cyp11a1_0 (PEUTAE_R06000, A0A852FMP8)
  6 reduced [adrenodoxin] + cholesterol + 3 O2 + 6 H(+) = 4-methylpentanal + pregnenolone + 6 oxidized [adrenodoxin] + 4 H2O [RHEA:35739]

Pathway: C21-steroid hormone metabolism (lipid metabolism) in Peucedramus taeniatus.
